One subsystem of Path2Models BMID000000142533, a genome-scale metabolic model of Gloeocapsa sp. PCC 7428: 37 reactions and 35 genes.
The model assigns no subsystems; reactions are grouped by the KEGG pathway of their KEGG reaction, so a group may be only a fragment of its pathway. Arrows are two-way because the pipeline did not curate directions.

1. 2-(Nomega-L-arginino)succinate arginine-lyase (fumarate-forming), EC 4.3.2.1
   L-argininium(1+) + fumarate(2-) <=> (N(omega)-L-arginino)succinate(1-)  (intracellular)
   Genes: Glo7428_0834

2. L-Citrulline:L-aspartate ligase (AMP-forming), EC 6.3.4.5
   H(+) + diphosphate(3-) + AMP + (N(omega)-L-arginino)succinate(1-) <=> L-citrulline zwitterion + ATP + L-aspartate(1-)  (intracellular)
   Genes: Glo7428_2929

3. Carbamoyl-phosphate:L-ornithine carbamoyltransferase, EC 2.1.3.3
   H(+) + L-citrulline zwitterion + phosphate <=> L-ornithinium(1+) + carbamoyl phosphate(2-)  (intracellular)
   Genes: Glo7428_1739

4. N2-Acetyl-L-ornithine:L-glutamate N-acetyltransferase, EC 2.3.1.35
   L-ornithinium(1+) + N-acetyl-L-glutamate(2-) <=> N(2)-acetyl-L-ornithine zwitterion + L-glutamate  (intracellular)
   Genes: Glo7428_4339

5. N2-Acetyl-L-ornithine amidohydrolase, EC 3.5.1.14, 3.5.1.16
   H2O + N(2)-acetyl-L-ornithine zwitterion <=> L-ornithinium(1+) + acetate  (intracellular)
   Genes: Glo7428_4339

6. L-glutamate:NAD+ oxidoreductase (deaminating), EC 1.4.1.2, 1.4.1.3, 1.4.1.4
   H2O + NAD(+) + L-glutamate <=> H(+) + NADH(2-) + NH4(+) + 2-oxoglutarate  (intracellular)
   Genes: Glo7428_1595 or Glo7428_2154

7. L-Glutamate:NADP+ oxidoreductase (deaminating), EC 1.4.1.13, 1.4.1.2, 1.4.1.3, 1.4.1.4
   H2O + NADP(+) + L-glutamate <=> H(+) + NH4(+) + 2-oxoglutarate + NADPH  (intracellular)
   Genes: Glo7428_1595 or Glo7428_2154

8. L-erythro-4-hydroxyglutamate:2-oxoglutarate aminotransferase, EC 2.6.1.1, 2.6.1.23
   2-oxoglutarate + 4-hydroxy-L-glutamate(1-) <=> L-glutamate + D-4-hydroxy-2-oxoglutarate  (intracellular)
   Genes: Glo7428_2154

9. D-4-Hydroxy-2-oxoglutarate glyoxylate-lyase, EC 4.1.1.3, 4.1.2.14, 4.1.3.16
   pyruvate + glyoxylate <=> D-4-hydroxy-2-oxoglutarate  (intracellular)
   Genes: Glo7428_2184

10. D-Aspartate:2-oxoglutarate aminotransferase, EC 2.6.1.21
   4-hydroxy-L-glutamate(1-) + oxaloacetate <=> D-4-hydroxy-2-oxoglutarate + D-aspartate(1-)  (intracellular)
   Genes: Glo7428_2154

11. L-Glutamate:ammonia ligase (ADP-forming), EC 6.3.1.2
   H(+) + L-glutamine zwitterion + ADP + phosphate <=> NH4(+) + ATP + L-glutamate  (intracellular)
   Genes: Glo7428_2478 or Glo7428_3065 or Glo7428_0900 or Glo7428_3291

12. L-Glutamine amidohydrolase, EC 1.4.1.13, 1.4.7.1, 3.5.1.2, 3.5.1.38, 4.3.3.6, 6.3.5.4, 6.3.5.5
   H2O + L-glutamine zwitterion <=> NH4(+) + L-glutamate  (intracellular)
   Genes: Glo7428_0900 or Glo7428_3291 or Glo7428_2478 or Glo7428_3065

13. (S)-1-pyrroline-5-carboxylate:NAD+ oxidoreductase, EC 1.5.1.-, 1.5.1.12
   2 H2O + (S)-1-pyrroline-5-carboxylate + NAD(+) <=> H(+) + NADH(2-) + L-glutamate  (intracellular)
   Genes: Glo7428_3933

14. (S)-1-pyrroline-5-carboxylate:NADP+ oxidoreductase, EC 1.5.1.12
   2 H2O + (S)-1-pyrroline-5-carboxylate + NADP(+) <=> H(+) + NADPH + L-glutamate  (intracellular)
   Genes: Glo7428_3933

15. acetyl-CoA:L-glutamate N-acetyltransferase, EC 2.1.4.1, 2.3.1.1
   H(+) + CoA + N-acetyl-L-glutamate(2-) <=> acetyl-CoA(4-) + L-glutamate  (intracellular)
   Genes: Glo7428_0322 or Glo7428_4339

16. L-Glutamate 5-semialdehyde:NAD+ oxidoreductase, EC 1.5.1.12
   H2O + L-glutamic 5-semialdehyde zwitterion + NAD(+) <=> 2 H(+) + NADH(2-) + L-glutamate  (intracellular)
   Genes: Glo7428_3933

17. ATP:L-glutamate 5-phosphotransferase, EC 2.7.2.11
   ATP + L-glutamate <=> L-gamma-glutamyl phosphate(2-) + ADP  (intracellular)
   Genes: Glo7428_1077

18. L-glutamate-5-semialdehyde:NADP+ 5-oxidoreductase (phosphorylating), EC 1.2.1.41
   H(+) + L-gamma-glutamyl phosphate(2-) + NADPH <=> L-glutamic 5-semialdehyde zwitterion + NADP(+) + phosphate  (intracellular)
   Genes: Glo7428_0045 or Glo7428_3302

19. N-acetyl-L-glutamate-5-semialdehyde:NADP+ 5-oxidoreductase (phosphrylating), EC 1.2.1.38
   H(+) + N-acetyl-L-gamma-glutamyl phosphate(3-) + NADPH <=> 2-acetamido-5-oxopentanoate + NADP(+) + phosphate  (intracellular)
   Genes: Glo7428_2872

20. L-Proline:NADP+ 5-oxidoreductase, EC 1.5.1.2
   2 H(+) + (S)-1-pyrroline-5-carboxylate + NADPH <=> L-proline + NADP(+)  (intracellular)
   Genes: Glo7428_1475 or Glo7428_3933

21. trans-4-Hydroxy-L-proline:NADP+ 5-oxidoreductase, EC 1.5.1.12, 1.5.1.2
   H(+) + H(+) + NADPH + 1-pyrroline-3-hydroxy-5-carboxylate <=> NADP(+) + trans-4-hydroxy-L-proline zwitterion  (intracellular)
   Genes: Glo7428_1475

22. trans-4-Hydroxy-L-proline:NAD+ 5-oxidoreductase, EC 1.5.1.12, 1.5.1.2
   H(+) + H(+) + NADH(2-) + 1-pyrroline-3-hydroxy-5-carboxylate <=> NAD(+) + trans-4-hydroxy-L-proline zwitterion  (intracellular)
   Genes: Glo7428_1475

23. trans-4-Hydroxy-L-proline:(acceptor) oxidoreductase, EC 1.5.-.-, 1.5.1.12, 1.5.99.8
   H(+) + FADH2 + 1-pyrroline-3-hydroxy-5-carboxylate <=> trans-4-hydroxy-L-proline zwitterion + FAD  (intracellular)
   Genes: Glo7428_1475

24. L-Proline:NAD+ 5-oxidoreductase, EC 1.5.1.2, 1.5.99.8
   H(+) + H(+) + NADH(2-) + (S)-1-pyrroline-5-carboxylate <=> L-proline + NAD(+)  (intracellular)
   Genes: Glo7428_1475 or Glo7428_3933

25. L-1-Pyrroline-3-hydroxy-5-carboxylate:NAD+ oxidoreductase, EC 1.5.1.-, 1.5.1.12
   2 H2O + NAD(+) + 1-pyrroline-3-hydroxy-5-carboxylate <=> H(+) + NADH(2-) + 4-hydroxy-L-glutamate(1-)  (intracellular)
   Genes: Glo7428_3933

26. L-1-Pyrroline-3-hydroxy-5-carboxylate:NADP+ oxidoreductase, EC 1.5.1.12
   2 H2O + NADP(+) + 1-pyrroline-3-hydroxy-5-carboxylate <=> H(+) + 4-hydroxy-L-glutamate(1-) + NADPH  (intracellular)
   Genes: Glo7428_3933

27. L-erythro-4-Hydroxyglutamate:NAD+ oxidoreductase, EC 1.5.1.12, 1.5.99.8
   H2O + L-4-hydroxyglutamate semialdehyde + NAD(+) <=> 2 H(+) + NADH(2-) + 4-hydroxy-L-glutamate(1-)  (intracellular)
   Genes: Glo7428_3933

28. L-proline:(acceptor) oxidoreductase, EC 1.5.99.8
   H(+) + AH2 + (S)-1-pyrroline-5-carboxylate <=> L-proline + an oxidized electron acceptor  (intracellular)
   Genes: Glo7428_3933 or Glo7428_1475

29. R00135, EC 3.4.11.5
   H2O + a peptide <=> L-proline + a peptide  (intracellular)
   Genes: Glo7428_4049

30. Urea amidohydrolase, EC 3.5.1.5
   2 H(+) + urea + H2O <=> CO(2) + 2 NH4(+)  (intracellular)
   Genes: Glo7428_0460 or Glo7428_3599 or Glo7428_3600

31. L-arginine carboxy-lyase (agmatine-forming), EC 4.1.1.19
   H(+) + L-argininium(1+) <=> CO(2) + agmatinium(2+)  (intracellular)
   Genes: Glo7428_0378

32. Agmatine amidinohydrolase, EC 3.5.3.11
   H2O + agmatinium(2+) <=> urea + putrescine  (intracellular)
   Genes: Glo7428_2736 or Glo7428_4085

33. Urea:carbon-dioxide ligase (ADP-forming), EC 6.3.4.6
   H(+) + urea-1-carboxylate + ADP + phosphate <=> urea + ATP + bicarbonate  (intracellular)
   Genes: Glo7428_1907

34. 4-Guanidinobutanamide amidohydrolase, EC 3.5.1.4
   H2O + 4-guanidiniumylbutanamide(1+) <=> 4-guanidinobutanoic acid zwitterion + NH4(+)  (intracellular)
   Genes: Glo7428_4233 or Glo7428_4616

35. N-Acetylputrescine:oxygen oxidoreductase(deaminating)(flavin-containing), EC 1.4.3.4
   H(+) + NH4(+) + 4-acetamidobutanal + hydrogen peroxide <=> H(+) + N-acetylputrescinium + H2O + dioxygen  (intracellular)
   Genes: Glo7428_1761 or Glo7428_3829 or Glo7428_4742

36. ATP:N-acetyl-L-glutamate 5-phosphotransferase, EC 2.7.2.8
   ATP + N-acetyl-L-glutamate(2-) <=> N-acetyl-L-gamma-glutamyl phosphate(3-) + ADP  (intracellular)
   Genes: Glo7428_2922

37. Creatinine amidohydrolase, EC 3.5.2.10
   creatinine + H2O <=> creatine zwitterion  (intracellular)
   Genes: Glo7428_1971 or Glo7428_4086 or Glo7428_4801

Subsystem: Arginine and proline metabolism